Coenzyme A biosynthesis in Streptomyces agglomeratus

Class: Cofactor biosynthesis. Proteins placed by automatic annotation (unreviewed entries).

Sub-pathway: CoA from (R)-pantothenate
Step 1 of 5: pantothenate kinase (EC 2.7.1.33). Genes: coaA (AS594_14380, A0A1E5P7H1), coaX (AS594_15675, A0A1E5P866)
  (R)-pantothenate + ATP = (R)-4'-phosphopantothenate + ADP + H(+) [RHEA:16373]
Step 3 of 5: phosphopantothenoylcysteine decarboxylase (EC 4.1.1.36); phosphopantothenate--cysteine ligase (CTP) (EC 6.3.2.5). Genes: coaBC (AS594_28625, A0A1E5PEB0)
  N-[(R)-4-phosphopantothenoyl]-L-cysteine + H(+) = (R)-4'-phosphopantetheine + CO2 [RHEA:16793]
  (R)-4'-phosphopantothenate + L-cysteine + CTP = N-[(R)-4-phosphopantothenoyl]-L-cysteine + CMP + diphosphate + H(+) [RHEA:19397]
Step 4 of 5: pantetheine-phosphate adenylyltransferase (EC 2.7.7.3). Genes: coaD (AS594_10375, A0A1E5P5N2)
  (R)-4'-phosphopantetheine + ATP + H(+) = 3'-dephospho-CoA + diphosphate [RHEA:19801]
Step 5 of 5: dephospho-CoA kinase (EC 2.7.1.24). Genes: coaE (AS594_25835, A0A1E5PCW9)
  3'-dephospho-CoA + ATP = ADP + CoA + H(+) [RHEA:18245]
